Phosphatidylethanolamine biosynthesis in Cyphellophora europaea CBS 101466

Class: Phospholipid metabolism. Proteins placed by automatic annotation (unreviewed entries).

Sub-pathway: phosphatidylethanolamine from CDP-diacylglycerol
Step 1 of 2: CDP-diacylglycerol--serine O-phosphatidyltransferase (EC 2.7.8.8). Genes: HMPREF1541_09275 (W2SC04)
  a CDP-1,2-diacyl-sn-glycerol + L-serine = a 1,2-diacyl-sn-glycero-3-phospho-L-serine + CMP + H(+) [RHEA:16913]
Step 2 of 2: phosphatidylserine decarboxylase (EC 4.1.1.65). Genes: PSD2 (HMPREF1541_06224, W2RR44), PSD1 (HMPREF1541_00493, W2SEH0)
  a 1,2-diacyl-sn-glycero-3-phospho-L-serine + H(+) = a 1,2-diacyl-sn-glycero-3-phosphoethanolamine + CO2 [RHEA:20828]

Not placed at a step:
Other members. Genes: HMPREF1541_08756 (W2RLA0), HMPREF1541_06193 (W2RTZ1), HMPREF1541_00667 (W2SCR3)
